Methionine Metabolism in Sulfurospirillum arsenophilum NBRC 109478
Subsystem of EMBL GEMs Sulfurospirillum arsenophilum NBRC 109478, a genome-scale metabolic model of Sulfurospirillum arsenophilum NBRC 109478. It holds 17 reactions and 15 genes.
The model file names no subsystems; reactions are grouped by the subsystem or pathway that their identifiers have in BiGG, VMH, KEGG or MetaCyc, so a group may be only a fragment of its pathway.

reaction | equation | compartment | EC | gene rule | PMID
Homoserine O trans acetylase | Acetyl-CoA + L-Homoserine ⇌ CoA + O Acetyl L homoserine | cytosol | 2.3.1.31 | WP_041956657.1 or WP_041957760.1 | -
O acetylhomoserine  thiol  lyase | Hydrogen sulfide + O Acetyl L homoserine → Acetate + H+ + L-Homocysteine | cytosol | 2.5.1.49 | WP_041957760.1 or WP_041958641.1 | -
Homocysteine S-methyltransferase | S-Adenosyl-L-methionine + L-Homocysteine → S-Adenosyl-L-homocysteine + H+ + L-Methionine | cytosol | 2.1.1.10 | WP_041956142.1 or WP_041959661.1 | -
S-adenosylhomocysteine nucleosidase | S-Adenosyl-L-homocysteine + H2O → Adenine + S-Ribosyl-L-homocysteine | cytosol | 3.2.2.9 | WP_041956722.1 | -
S-ribosylhomocysteine cleavage enzyme | S-Ribosyl-L-homocysteine → 4,5-dihydroxy-2,3-pentanedione + L-Homocysteine | cytosol | 4.4.1.21 | WP_041959305.1 | -
4,5-dihydroxy-2,3-pentanedione cyclization (spontaneous) | 4,5-dihydroxy-2,3-pentanedione → H2O + 4-hydroxy-5-methyl-3(2H)-furanone | cytosol | - | none (spontaneous) | -
Methionine synthase | 5-Methyltetrahydrofolate + L-Homocysteine → H+ + L-Methionine + 5,6,7,8-Tetrahydrofolate | cytosol | 2.1.1.13 | WP_041958024.1 or WP_041959853.1 or (WP_041956142.1 and WP_041959853.1) | -
Methionine adenosyltransferase | ATP + H2O + L-Methionine → S-Adenosyl-L-methionine + Phosphate + Diphosphate | cytosol | 2.5.1.6 | WP_041958223.1 | -
Methionine oxidation (spontaneous) | Hydrogen peroxide + L-Methionine → H2O + L-Methionine Sulfoxide | cytosol | - | none (spontaneous) | -
L-methionine-S-oxide reductase | L-Methionine Sulfoxide + Reduced thioredoxin → H2O + L-Methionine + Oxidized thioredoxin | cytosol | 1.8.4.14 | WP_041957208.1 or (WP_041956408.1 and WP_084218430.1) | -
Methionine oxidation 2 (spontaneous) | Hydrogen peroxide + L-Methionine → H2O + L-methionine-R-sulfoxide | cytosol | - | none (spontaneous) | -
L-methionine-R-sulfoxide reductase | L-methionine-R-sulfoxide + Reduced thioredoxin → H2O + L-Methionine + Oxidized thioredoxin | cytosol | 1.8.4.14 | WP_041957208.1 or WP_041957992.1 or (WP_041956408.1 and WP_041957992.1) | -
METS | 5-Methyltetrahydrofolate + L-Homocysteine → L-Methionine + 5,6,7,8-Tetrahydrofolate | cytosol | 2.1.1.13 | WP_041959853.1 | -
Homoserine O-succinyltransferase | L-Homoserine + Succinyl-CoA → CoA + O-Succinyl-L-homoserine | cytosol | 2.3.1.46 | - | -
O-succinylhomoserine lyase (L-cysteine) | L-Cysteine + O-Succinyl-L-homoserine → L-Cystathionine + H+ + Succinate | cytosol | 2.5.1.48 | WP_041957760.1 | -
Cystathionine b-lyase | L-Cystathionine + H2O → L-Homocysteine + Ammonium + Pyruvate | cytosol | 4.4.1.8 | WP_041957760.1 or WP_052433550.1 | -
O-succinylhomoserine lyase (H2S) | Hydrogen sulfide + O-Succinyl-L-homoserine → H+ + L-Homocysteine + Succinate | cytosol | 2.5.1.48 | WP_041957760.1 | -